Protoporphyrin-IX biosynthesis in Sorghum bicolor

Class: Porphyrin-containing compound metabolism. Proteins placed by automatic annotation (unreviewed entries).

Sub-pathway: 5-aminolevulinate from L-glutamyl-tRNA(Glu)
Step 1 of 2: glutamyl-tRNA reductase (EC 1.2.1.70). Genes: SORBI_3001G202600 (C5WWF1), SORBI_3006G234100 (C5Y8W9)
  (S)-4-amino-5-oxopentanoate + tRNA(Glu) + NADP(+) = L-glutamyl-tRNA(Glu) + NADPH + H(+) [RHEA:12344]
Step 2 of 2: glutamate-1-semialdehyde 2,1-aminomutase (EC 5.4.3.8). Genes: SORBI_3009G180800 (A0A1B6P988)
  (S)-4-amino-5-oxopentanoate = 5-aminolevulinate [RHEA:14265]

Sub-pathway: coproporphyrinogen-III from 5-aminolevulinate
Step 1 of 4: porphobilinogen synthase (EC 4.2.1.24). Genes: SORBI_3010G255100 (A0A194YLD5)
  2 5-aminolevulinate = porphobilinogen + 2 H2O + H(+) [RHEA:24064]
Step 3 of 4: uroporphyrinogen-III synthase (EC 4.2.1.75). Genes: SORBI_3001G478600 (C5WUW6)
  hydroxymethylbilane = uroporphyrinogen III + H2O [RHEA:18965]
Step 4 of 4: uroporphyrinogen decarboxylase (EC 4.1.1.37). Genes: SORBI_3001G379700 (C5X0S2), SORBI_3003G225100 (C5XR61)
  uroporphyrinogen III + 4 H(+) = coproporphyrinogen III + 4 CO2 [RHEA:19865]

Sub-pathway: protoporphyrinogen-IX from coproporphyrinogen-III (O2 route)
Step 1 of 1: coproporphyrinogen oxidase (EC 1.3.3.3). Genes: SORBI_3006G210800 (C5YFN1), SORBI_3007G076700 (C5YIV3)
  coproporphyrinogen III + O2 + 2 H(+) = protoporphyrinogen IX + 2 CO2 + 2 H2O [RHEA:18257]

Sub-pathway: protoporphyrin-IX from protoporphyrinogen-IX
Step 1 of 1: protoporphyrinogen oxidase (EC 1.3.3.4). Genes: SORBI_3003G137100 (C5XHZ0), SORBI_3006G129700 (C5YBC2)
  protoporphyrinogen IX + 3 O2 = protoporphyrin IX + 3 H2O2 [RHEA:25576]

Not placed at a step:
Other members. Genes: SORBI_3002G251300 (C5X4I7), Q0H637, SORBI_3004G054600 (A0A1Z5RL09), SORBI_3004G054500 (A0A1Z5RLI1)
